Terpenoid backbone biosynthesis in Veillonella nakazawae
Subsystem of 2682456.3 (emmamglass/ProbioticsAndWomensHealth), a genome-scale metabolic model of Veillonella nakazawae. It holds 11 reactions and 10 genes.
The model file names no subsystems; reactions are grouped by the subsystem or pathway that their identifiers have in BiGG, VMH, KEGG or MetaCyc, so a group may be only a fragment of its pathway.
Identifiers like vdn:NCTC11831_01080 are KEGG genes, often of other species, which seem to stand in for this genome's matching genes.

1. (E)-4-hydroxy-3-methylbut-2-en-1-yl-diphosphate:oxidized ferredoxin, EC 1.17.7.1
   2-C-methyl-D-erythritol2-4-cyclodiphosphate + 2 Reducedferredoxin + 2 H+ <=> 2 Oxidizedferredoxin + H2O + 1-Hydroxy-2-methyl-2-butenyl 4-diphosphate  (cytosol)
   Genes: vdn:NCTC11831_01080 or azz:DEW08_08080

2. (E)-4-hydroxy-3-methylbut-2-en-1-yl diphosphate reductase, EC 1.17.1.2
   1-Hydroxy-2-methyl-2-butenyl 4-diphosphate + NADH + H+ => DMAPP + H2O + NAD  (cytosol)
   Genes: piv:NCTC13079_00754 or tfr:BR63_04245

3. (2E,6E)-farnesyl diphosphate synthetase, EC 2.5.1.1
   Isopentenyldiphosphate + DMAPP => PPi + H+ + Geranyldiphosphate  (cytosol)
   Genes: vdn:NCTC11831_01025

4. (2E,6E)-farnesyl diphosphate synthase, EC 2.5.1.10
   Geranyldiphosphate + Isopentenyldiphosphate => PPi + H+ + Farnesyldiphosphate  (cytosol)
   Genes: vdn:NCTC11831_01025

5. (2E,6E)-Farnesyl-Diphosphate:Isopentenyl-Diphosphate Farnesyltranstransferase (Adding 5 Isopentenyl Units), EC 2.5.1.90
   Farnesyldiphosphate + 5 Isopentenyldiphosphate => 5 PPi + 5 H+ + Farnesylfarnesylgeraniol  (cytosol)
   Genes: vpr:Vpar_1254

6. Trans,Trans-Farnesyl-Diphosphate:Isopentenyl-Diphosphate Farnesyltranstransferase, EC 2.5.1.29
   Isopentenyldiphosphate + Farnesyldiphosphate => Geranylgeranyl diphosphate + PPi + H+  (cytosol)
   Genes: vdn:NCTC11831_01025

7. (E)-4-hydroxy-3-methylbut-2-en-1-yl diphosphate reductase, EC 1.17.1.2
   NADPH + H+ + 1-Hydroxy-2-methyl-2-butenyl 4-diphosphate => Isopentenyldiphosphate + H2O + NADP  (cytosol)
   Genes: piv:NCTC13079_00754 or tfr:BR63_04245

8. Di-Trans,Poly-Cis-Decaprenyl-Diphosphate:Isopentenyl-Diphosphate, EC 2.5.1.31
   trans,trans,cis-Geranylgeranyl diphosphate + 7 Isopentenyldiphosphate => 7 PPi + 7 H+ + Bactoprenyl diphosphate  (cytosol)
   Genes: vdn:NCTC11831_01084

9. 1-Deoxy-D-xylulose-5-phosphate isomeroreductase, EC 1.1.1.267
   2-C-methyl-D-erythritol4-phosphate + NADP <=> 1-deoxy-D-xylulose5-phosphate + NADPH + H+  (cytosol)
   Genes: vdn:NCTC11831_01082

10. 2-C-methyl-D-erythritol 2,4-cyclodiphosphate synthase, EC 4.6.1.12
   CMP + 2-C-methyl-D-erythritol2-4-cyclodiphosphate => 2-phospho-4--cytidine5-diphospho-2-C-methyl-D-erythritol  (cytosol)
   Genes: vdn:NCTC11831_00878

11. Cdp-Me Kinase, EC 2.7.1.148
   4--cytidine5-diphospho-2-C-methyl-D-erythritol + ATP <=> ADP + H+ + 2-phospho-4--cytidine5-diphospho-2-C-methyl-D-erythritol  (cytosol)
   Genes: vdn:NCTC11831_01674